Efferocytosis - Rhizobium rhizogenes K84
KEGG pathway ara04148
Organism: Rhizobium rhizogenes K84 (Prokaryotes > Bacteria > Alphaproteobacteria > Rhizobium)
Projected from a reference pathway through KEGG orthologs, so not all of it need apply to this organism.
Class: Cellular Processes > Transport and catabolism

Genes
* Arad_12252: arginase [K01476; EC 3.5.3.1]
* Arad_12253: conserved hypothetical protein [K01476; EC 3.5.3.1]
* rocF (Arad_14153): arginase [K01476; EC 3.5.3.1]
* rocF (Arad_4276): arginase [K01476; EC 3.5.3.1]
* Arad_3911: ornithine decarboxylase protein [K01581; EC 4.1.1.17]
* petA (Arad_3203): ubiquinol-cytochrome c reductase, iron-sulfur subunit [K00411; EC 7.1.1.8]
